UMP biosynthesis via de novo pathway in Grimontia marina

Class: Pyrimidine metabolism. Proteins placed by automatic annotation (unreviewed entries).

Sub-pathway: (S)-dihydroorotate from bicarbonate
Step 1 of 3: carbamoyl-phosphate synthase (glutamine-hydrolyzing) (EC 6.3.5.5); glutaminase (EC 3.5.1.2). Genes: carA (GMA8713_00815, A0A128EYD7)
  hydrogencarbonate + L-glutamine + 2 ATP + H2O = carbamoyl phosphate + L-glutamate + 2 ADP + phosphate + 2 H(+) [RHEA:18633]
  L-glutamine + H2O = L-glutamate + NH4(+) [RHEA:15889]
Step 1 of 3: carbamoyl-phosphate synthase (glutamine-hydrolyzing) (EC 6.3.5.5); carbamoyl-phosphate synthase (ammonia) (EC 6.3.4.16). Genes: carB (GMA8713_00814, A0A128EWT7)
  hydrogencarbonate + L-glutamine + 2 ATP + H2O = carbamoyl phosphate + L-glutamate + 2 ADP + phosphate + 2 H(+) [RHEA:18633]
  hydrogencarbonate + NH4(+) + 2 ATP = carbamoyl phosphate + 2 ADP + phosphate + 2 H(+) [RHEA:18029]
Step 2 of 3: aspartate carbamoyltransferase (EC 2.1.3.2). Genes: pyrB (GMA8713_03231, A0A128FEJ0)
  carbamoyl phosphate + L-aspartate = N-carbamoyl-L-aspartate + phosphate + H(+) [RHEA:20013]
Step 3 of 3: dihydroorotase (EC 3.5.2.3). Genes: pyrC (GMA8713_04823, A0A128FKI1)
  (S)-dihydroorotate + H2O = N-carbamoyl-L-aspartate + H(+) [RHEA:24296]

Sub-pathway: orotate from (S)-dihydroorotate (quinone route)
Step 1 of 1: dihydroorotate dehydrogenase (quinone) (EC 1.3.5.2). Genes: pyrD (GMA8713_01022, A0A128EZW3)
  (S)-dihydroorotate + a quinone = orotate + a quinol [RHEA:30187]

Sub-pathway: UMP from orotate
Step 1 of 2: orotate phosphoribosyltransferase (EC 2.4.2.10). Genes: pyrE (GMA8713_02383, A0A128F7Q5)
  orotidine 5'-phosphate + diphosphate = orotate + 5-phospho-alpha-D-ribose 1-diphosphate [RHEA:10380]
Step 2 of 2: orotidine-5'-phosphate decarboxylase (EC 4.1.1.23). Genes: pyrF (GMA8713_01154, A0A128EZ34)
  orotidine 5'-phosphate + H(+) = UMP + CO2 [RHEA:11596]
